Pathway: Neuroactive ligand signaling - Cannabis sativa (hemp)
KEGG pathway csav04082
Organism: Cannabis sativa (hemp) (Eukaryotes > Plants > Eudicots > Hemp family)
Derived from the reference map by orthology, which does not show that the pathway is active here.
Only part of this genome's gene assignments is listed here.
Class: Environmental Information Processing > Signaling molecules and interaction

[Interactions and regulation (reference wiring, genes placed by orthology)]
* Key: -> activation, -| inhibition, => induced expression, =| repressed expression, --- binding, -+- dissociation, ..> indirect effect, -/- lost interaction, ... state change.
* 4-Aminobutanoate is linked to 115697965 [SLC32A] group (115697965 [SLC32A], 115698760 [SLC32A], 115698860 [SLC32A], 115700671 [SLC32A], 115700945 [SLC32A], 115707114 [SLC32A], 115710302 [SLC32A]) (relation type not given)
* Glycine is linked to 115697965 [SLC32A] group (relation type not given)

[Genes]
* 115712760: guanine nucleotide-binding protein subunit beta-2 [K04536]
* 115697965: amino acid transporter AVT1E [K15015]
* 115698760: amino acid transporter AVT1I [K15015]
* 115698860: amino acid transporter AVT1I [K15015]
* 115700671: amino acid transporter AVT1I [K15015]
* 115700945: amino acid transporter AVT1A [K15015]
* 115707114: amino acid transporter AVT1C [K15015]
* 115710302: amino acid transporter AVT1J [K15015]
